Organism: Homo sapiens
Modification: phosphorylation
Evidence: text mining, prediction, high-throughput screens or automatic expansion of pathway diagrams; not curated as such by hand; the effect may be indirect

Proteins and sites reported downstream:
GSK3B: Ser9 [Sparser; PMID 34764205]

Upstream protein: NME7
Protein name: Nucleoside diphosphate kinase 7